# Xylene degradation - Streptomyces gardneri
KEGG pathway sgx00622
Organism: Streptomyces gardneri (Prokaryotes > Bacteria > Actinomycetota > Streptomyces)
Derived from the reference map by orthology, which does not show that the pathway is active here.
Class: Metabolism > Xenobiotics biodegradation and metabolism

Reactions:
- 4-Methylbenzyl alcohol => p-Tolualdehyde. 4-Methylbenzyl alcohol + NAD+ <=> p-Tolualdehyde + NADH + H+ (R05282, EC 1.1.1.90). Catalysed by aryl-alcohol dehydrogenase: H4W23_39210.
- 2-Methylbenzyl alcohol => 2-Methylbenzaldehyde. 2-Methylbenzyl alcohol + NAD+ <=> 2-Methylbenzaldehyde + NADH + H+ (R05348, EC 1.1.1.90). Catalysed by aryl-alcohol dehydrogenase: H4W23_39210.
- 3-Methylbenzyl alcohol => 3-Methylbenzaldehyde. 3-Methylbenzyl alcohol + NAD+ <=> 3-Methylbenzaldehyde + NADH + H+ (R05347, EC 1.1.1.90). Catalysed by aryl-alcohol dehydrogenase: H4W23_39210.
- 2-Hydroxy-2,4-pentadienoate => 4-Hydroxy-2-oxopentanoate. 2-Hydroxy-2,4-pentadienoate + H2O <=> 4-Hydroxy-2-oxopentanoate (R02601, EC 4.2.1.80). Catalysed by 2-keto-4-pentenoate hydratase: H4W23_38490.
- 4-Hydroxy-2-oxopentanoate => Pyruvate + Acetaldehyde. Acetaldehyde + Pyruvate <=> 4-Hydroxy-2-oxopentanoate (R00750, EC 4.1.3.39). Catalysed by 4-hydroxy 2-oxovalerate aldolase: dmpG (H4W23_38500).
- Acetaldehyde <=> Acetyl-CoA. Acetaldehyde + CoA + NAD+ <=> Acetyl-CoA + NADH + H+ (R00228, EC 1.2.1.10). Catalysed by acetaldehyde dehydrogenase: H4W23_38495.
